Organism: Cannabis sativa subsp. indica

Inferred computationally, by protein orthology, from the curated rice pathway; names of forms and residue numbers follow that pathway's proteins.

Steps (the source gives no order):

Step 1. IMP dehydrogenase
Equation: H2O + NAD+ [plastid stroma] + IMP [plastid stroma] -> NADH [plastid stroma] + XMP [plastid stroma]
Catalysed by: PK00006.1 [plastid], IMP dehydrogenase activity (EC 1.1.1.205)
Where:
  XMP = 5'-xanthylate(2-)

Step 2. IMP dehydrogenase
Equation: H2O + NAD+ [peroxisomal matrix] + IMP [peroxisomal matrix] -> NADH [peroxisomal matrix] + XMP [peroxisomal matrix]
Catalysed by: PK19149.1 [peroxisomal matrix], IMP dehydrogenase activity (EC 1.1.1.205)

Step 3. Xanthine dehydrogenase
Equation: H2O + NAD+ [cytosol] + xanthine [cytosol] -> H+ [cytosol] + NADH [cytosol] + urate [cytosol]
Catalysed by: PK29348.1 [cytosol], xanthine dehydrogenase activity (EC 1.17.1.4)
Where:
  xanthine = 9H-xanthine
  urate = 7,9-dihydro-1H-purine-2,6,8(3H)-trione

Step 4. Hydroxyisourate hydrolase
Equation: H2O + 5-hydroxyisouric acid [peroxisomal matrix] -> 5-hydroxy-2-oxo-4-ureido-2,5-dihydro-1H imidazole-5-carboxylate [peroxisomal matrix]
Catalysed by: PK05339.1 [peroxisomal matrix], hydroxyisourate hydrolase activity (EC 3.5.2.17)

Members (4): PK00006.1, PK05339.1, PK19149.1, PK29348.1

These steps make up the pathway: Ureide biosynthesis
Plant Reactome R-CSK-1119407; GO: ureide biosynthetic process (GO:0010137)

Parent pathway: Nucleotide metabolism